EMBL GEMs Oleispira antarctica RB 8: Alanine and Aspartate Metabolism
Organism: Oleispira antarctica RB 8
8 reactions and 10 genes.
The model file names no subsystems; reactions are grouped by the subsystem or pathway that their identifiers have in BiGG, VMH, KEGG or MetaCyc, so a group may be only a fragment of its pathway.

reaction | equation | compartment | EC | gene rule | PMID
ALAR: Alanine racemase | L-Alanine <=> D-Alanine | cytosol | 5.1.1.1 | WP_046010446.1 | -
ALATA_L: L-alanine transaminase | 2-Oxoglutarate + L-Alanine <=> L-Glutamate + Pyruvate | cytosol | 2.6.1.2 | WP_046008126.1 or WP_046009351.1 or WP_084687626.1 | -
ASPTA: Aspartate transaminase | 2-Oxoglutarate + L-Aspartate <=> L-Glutamate + Oxaloacetate | cytosol | 2.6.1.1 | WP_046008665.1 or WP_046010228.1 or WP_084687626.1 | -
ASPTA6: E L-alanine-alpha-keto acid aminotransferase | L-Alanine + Oxaloacetate <=> L-Aspartate + Pyruvate | cytosol | 2.6.1.12 | WP_046009729.1 | -
ASPO1: L-aspartate oxidase | L-Aspartate + H2O + O2 => Hydrogen peroxide + Ammonium + Oxaloacetate | cytosol | 1.4.3.2 | WP_046008693.1 | -
ASADi: Aspartate semialdehyde dehydrogenase  irreversible | 4-Phospho-L-aspartate + H+ + NADPH => L-Aspartate 4-semialdehyde + NADP+ + Phosphate | cytosol | 1.2.1.11 | WP_046009013.1 | -
ASNN: L-asparaginase | L-Asparagine + H2O => L-Aspartate + Ammonium | cytosol | 3.5.1.38 | WP_046009893.1 | -
ASNNpp: L-asparaginase | L-Asparagine + H2O => L-Aspartate + Ammonium | periplasm | 3.5.1.38 | WP_046009893.1 | -

Genes: WP_046010446.1, WP_046008126.1, WP_046009351.1, WP_084687626.1, WP_046009013.1, WP_046009893.1, WP_046008693.1, WP_046008665.1, WP_046010228.1, WP_046009729.1